Organism: Digitaria exilis
Source: MapMan bin assignment (PLAZA 5.0)

Genes assigned to this bin (2):
- Dexi9A01G0029170
- Dexi9B01G0028020

MapMan bin: RNA processing > RNA surveillance > mRNA deadenylation-dependent decay > mRNA deadenylation > CCR4-NOT complex > scaffold component NOT1
Identifier: 16.4.2.1.2.3
Parent bin: RNA processing > RNA surveillance > mRNA deadenylation-dependent decay > mRNA deadenylation > CCR4-NOT complex
